Lipoprotein biosynthesis (N-acyl transfer) in Parashewanella curva

Class: Protein modification. Proteins placed by automatic annotation (unreviewed entries).

Member: apolipoprotein N-acyltransferase (EC 2.3.1.269). Genes: lnt (D5018_08310, A0A3L8PZC3)
  N-terminal S-1,2-diacyl-sn-glyceryl-L-cysteinyl-[lipoprotein] + a glycerophospholipid = N-acyl-S-1,2-diacyl-sn-glyceryl-L-cysteinyl-[lipoprotein] + a 2-acyl-sn-glycero-3-phospholipid + H(+) [RHEA:48228]
